EMBL GEMs Lactobacillus ozensis DSM 23829 JCM 17196: Nucleotide Salvage Pathway
Organism: Lactobacillus ozensis DSM 23829 JCM 17196
62 reactions and 32 genes.
The model file names no subsystems; reactions are grouped by the subsystem or pathway that their identifiers have in BiGG, VMH, KEGG or MetaCyc, so a group may be only a fragment of its pathway.

reaction | equation | compartment | EC | gene rule | PMID
ADK1: Adenylate kinase | AMP + ATP <=> 2 ADP | cytosol | 2.7.4.3 | WP_054657601.1 | -
ADK3: Adentylate kinase (GTP) | AMP + GTP <=> ADP + GDP | cytosol | 2.7.4.4 | - | -
ATPHs: ATP amine hydrolysis (spontaneous) | ATP + H+ + H2O => ITP + Ammonium | cytosol | 3.5.4.18 | none (spontaneous) | -
NTP10: Nucleoside-triphosphatase (ITP) | H2O + ITP => H+ + IDP + Phosphate | cytosol | 3.6.1.5 | WP_056966384.1 | -
NTPP9: Nucleoside triphosphate pyrophosphorylase (itp) | H2O + ITP => H+ + IMP + Diphosphate | cytosol | 3.6.1.8 | WP_054658308.1 | -
CSND: Cytosine deaminase | Cytosine + H+ + H2O => Ammonium + Uracil | cytosol | 3.5.4.1 | WP_056965721.1 | -
DURIPP: Deoxyuridine phosphorylase | Deoxyuridine + Phosphate <=> 2-Deoxy-D-ribose 1-phosphate + Uracil | cytosol | 2.4.2.4 | WP_054658604.1 | -
PUNP2: Purine-nucleoside phosphorylase (Deoxyadenosine) | Deoxyadenosine + Phosphate <=> 2-Deoxy-D-ribose 1-phosphate + Adenine | cytosol | 2.4.2.1 | WP_054658604.1 | -
PUNP4: Purine-nucleoside phosphorylase (Deoxyguanosine) | Deoxyguanosine + Phosphate <=> 2-Deoxy-D-ribose 1-phosphate + Guanine | cytosol | 2.4.2.4 | - | -
GUAPRT: Guanine phosphoribosyltransferase | Guanine + 5-Phospho-alpha-D-ribose 1-diphosphate => GMP + Diphosphate | cytosol | 2.4.2.8 | WP_054658690.1 or WP_056966002.1 | -
GK1: Guanylate kinase (GMP:ATP) | ATP + GMP <=> ADP + GDP | cytosol | 2.7.4.8 | WP_054657132.1 or WP_054658392.1 or WP_054658801.1 | -
NTD9: 5'-nucleotidase (GMP) | GMP + H2O => Guanosine + Phosphate | cytosol | 3.1.3.5 | WP_056965606.1 | -
PUNP3: Purine-nucleoside phosphorylase (Guanosine) | Guanosine + Phosphate <=> Guanine + Alpha-D-Ribose 1-phosphate | cytosol | 2.4.2.15 | - | -
PUNP1: Purine-nucleoside phosphorylase (Adenosine) | Adenosine + Phosphate <=> Adenine + Alpha-D-Ribose 1-phosphate | cytosol | 2.4.2.1 | WP_054658604.1 | -
ADD: Adenine deaminase | Adenine + H+ + H2O => Hypoxanthine + Ammonium | cytosol | 3.5.4.2 | WP_056965644.1 | -
HXPRT: Hypoxanthine phosphoribosyltransferase (Hypoxanthine) | Hypoxanthine + 5-Phospho-alpha-D-ribose 1-diphosphate => IMP + Diphosphate | cytosol | 2.4.2.8 | WP_054658690.1 | -
ADPT: Adenine phosphoribosyltransferase | Adenine + 5-Phospho-alpha-D-ribose 1-diphosphate => AMP + Diphosphate | cytosol | 2.4.2.8 | WP_056966002.1 | -
UPPRT: Uracil phosphoribosyltransferase | 5-Phospho-alpha-D-ribose 1-diphosphate + Uracil => Diphosphate + UMP | cytosol | 2.4.2.9 | WP_054657054.1 or WP_056966735.1 | -
NTD2: 5'-nucleotidase (UMP) | H2O + UMP => Phosphate + Uridine | cytosol | 3.1.3.5 | WP_056965606.1 | -
URIK1: Uridine kinase  ATPUridine | ATP + Uridine => ADP + H+ + UMP | cytosol | 2.7.1.48 | WP_054657172.1 | -
UMPK: UMP kinase | ATP + UMP <=> ADP + UDP | cytosol | 2.7.4.4 | WP_054656867.1 or WP_056966786.1 | -
URIK2: Uridine kinase (GTP:Uridine) | GTP + Uridine => GDP + H+ + UMP | cytosol | 2.7.1.48 | WP_054657172.1 | -
CYTK1: Cytidylate kinase (CMP) | ATP + CMP <=> ADP + CDP | cytosol | 2.7.4.25 | WP_054656867.1 | -
RNDR3: Ribonucleoside-diphosphate reductase (CDP) | CDP + Reduced thioredoxin => DCDP + H2O + Oxidized thioredoxin | cytosol | 1.17.4.1 | WP_054658317.1 or WP_056965887.1 or (WP_056965693.1 and WP_056965694.1) | -
CYTK2: Cytidylate kinase (dCMP) | ATP + DCMP <=> ADP + DCDP | cytosol | 2.7.4.25 | WP_054656867.1 | -
DGK1: Deoxyguanylate kinase (dGMP:ATP) | ATP + DGMP <=> ADP + DGDP | cytosol | 2.7.4.8 | WP_054657132.1 or WP_054658392.1 or WP_054658801.1 | -
GTPHs: GTP amine hydrolysis (spontaneous) | GTP + H+ + H2O => Ammonium + XTP | cytosol | - | none (spontaneous) | -
NTPP11: Nucleoside triphosphate pyrophosphorylase (xtp) | H2O + XTP => H+ + Diphosphate + Xanthosine 5'-phosphate | cytosol | 3.6.1.66 | WP_054658308.1 | -
NTD10: 5'-nucleotidase (XMP) | H2O + Xanthosine 5'-phosphate => Phosphate + Xanthosine | cytosol | 3.1.3.5 | WP_056965606.1 | -
NDPK2: Nucleoside-diphosphate kinase (ATP:UDP) | ATP + UDP <=> ADP + UTP | cytosol | 2.7.4.6 | - | -
RNTR4: Ribonucleoside triphosphate reductase  UTP | Reduced thioredoxin + UTP => DUTP + H2O + Oxidized thioredoxin | cytosol | 1.17.4.2 | WP_056966987.1 | -
DUTPDP: DUTP diphosphatase | DUTP + H2O => DUMP + H+ + Diphosphate | cytosol | 3.6.1.23 | WP_056965681.1 | -
NTD1: 5'-nucleotidase (dUMP) | DUMP + H2O => Deoxyuridine + Phosphate | cytosol | 3.1.3.89 | WP_056965606.1 | -
DURIK1: Deoxyuridine kinase (ATP:Deoxyuridine) | ATP + Deoxyuridine => ADP + DUMP + H+ | cytosol | 2.7.1.21 | WP_056966727.1 | -
TMDS: Thymidylate synthase | DUMP + 5,10-Methylenetetrahydrofolate => 7,8-Dihydrofolate + DTMP | cytosol | 2.1.1.45 | WP_056966893.1 | -
DTMPK: DTMP kinase | ATP + DTMP <=> ADP + DTDP | cytosol | 2.7.4.9 | WP_054657941.1 | -
NDPK4: Nucleoside-diphosphate kinase (ATP:dTDP) | ATP + DTDP <=> ADP + DTTP | cytosol | 2.7.4.6 | - | -
NTD5: 5'-nucleotidase (dTMP) | DTMP + H2O => Phosphate + Thymidine | cytosol | 3.1.3.89 | WP_056965606.1 | -
TMDK1: Thymidine kinase (ATP:thymidine) | ATP + Thymidine => ADP + DTMP + H+ | cytosol | 2.7.1.21 | WP_056966727.1 | -
URIDK2r: Uridylate kinase (dUMP) | ATP + DUMP <=> ADP + DUDP | cytosol | 2.7.4.9 | WP_054656867.1 or WP_054657941.1 or WP_056966786.1 | -
NNATr: Nicotinate-nucleotide adenylyltransferase | ATP + H+ + Nicotinate D-ribonucleotide <=> Deamino-NAD+ + Diphosphate | cytosol | 2.7.7.18 | WP_054657211.1 | -
NTD4: 5'-nucleotidase (CMP) | CMP + H2O => Cytidine + Phosphate | cytosol | 3.1.3.91 | WP_056965606.1 | -
CYTDK1: ATP:cytidine 5'-phosphotransferase | ATP + Cytidine => ADP + CMP + H+ | cytosol | 2.7.1.48 | WP_054657172.1 | -
CYTDK2: Cytidine kinase (GTP) | Cytidine + GTP => CMP + GDP + H+ | cytosol | 2.7.1.48 | WP_054657172.1 | -
NTD7: 5'-nucleotidase (AMP) | AMP + H2O => Adenosine + Phosphate | cytosol | 3.1.3.5 | WP_056965606.1 | -
ADNK1: Adenosine kinase | Adenosine + ATP => ADP + AMP + H+ | cytosol | 2.7.1.74 | WP_056966602.1 | -
NTD8: 5'-nucleotidase (dGMP) | DGMP + H2O => Deoxyguanosine + Phosphate | cytosol | 3.1.3.89 | WP_056965606.1 | -
NTP3: Nucleoside-triphosphatase (GTP) | GTP + H2O => GDP + H+ + Phosphate | cytosol | 3.6.5.6 | WP_056966384.1 | -
NTP5: Nucleoside-triphosphatase (CTP) | CTP + H2O => CDP + H+ + Phosphate | cytosol | 3.6.1.5 | WP_056966384.1 | -
NTPP4: Nucleoside triphosphate pyrophosphorylase (ctp) | CTP + H2O => CMP + H+ + Diphosphate | cytosol | 3.6.1.8 | WP_056966097.1 | -
RNDR1: Ribonucleoside-diphosphate reductase (ADP) | ADP + Reduced thioredoxin => DADP + H2O + Oxidized thioredoxin | cytosol | 1.17.4.1 | WP_054658317.1 or WP_056965887.1 | -
DADK: Deoxyadenylate kinase | ATP + DAMP <=> ADP + DADP | cytosol | 2.7.4.3 | WP_054657601.1 or WP_056966889.1 | -
RNDR2: Ribonucleoside-diphosphate reductase (GDP) | GDP + Reduced thioredoxin => DGDP + H2O + Oxidized thioredoxin | cytosol | 1.17.4.1 | WP_054658317.1 or WP_056965887.1 or (WP_056965693.1 and WP_056965694.1) | -
RNDR4: Ribonucleoside-diphosphate reductase (UDP) | Reduced thioredoxin + UDP => DUDP + H2O + Oxidized thioredoxin | cytosol | 1.17.4.1 | WP_054658317.1 or WP_056965887.1 | -
RNTR1: Ribonucleoside triphosphate reductase  ATP | ATP + Reduced thioredoxin => DATP + H2O + Oxidized thioredoxin | cytosol | 1.17.4.2 | WP_056966987.1 | -
NTPP5: Nucleoside triphosphate pyrophosphorylase (datp) | DATP + H2O => DAMP + H+ + Diphosphate | cytosol | 3.6.1.19 | WP_056966097.1 | -
NTD6: 5'-nucleotidase (dAMP) | DAMP + H2O => Deoxyadenosine + Phosphate | cytosol | 3.1.3.89 | WP_056965606.1 | -
RNTR2: Ribonucleoside triphosphate reductase  GTP | GTP + Reduced thioredoxin => DGTP + H2O + Oxidized thioredoxin | cytosol | 1.17.4.2 | WP_056966987.1 | -
RNTR3: Ribonucleoside triphosphate reductase  CTP | CTP + Reduced thioredoxin => DCTP + H2O + Oxidized thioredoxin | cytosol | 1.17.4.2 | WP_056966987.1 | -
NTPP3: Nucleoside triphosphate pyrophosphorylase (dctp) | DCTP + H2O => DCMP + H+ + Diphosphate | cytosol | 3.6.1.65 | WP_056966097.1 | -
NTD3: 5'-nucleotidase (dCMP) | DCMP + H2O => Deoxycytidine + Phosphate | cytosol | 3.1.3.89 | WP_056965606.1 | -
XPPT: Xanthine phosphoribosyltransferase | 5-Phospho-alpha-D-ribose 1-diphosphate + Xanthine => Diphosphate + Xanthosine 5'-phosphate | cytosol | 2.4.2.8 | WP_056965745.1 or WP_056966179.1 | -

Genes: WP_056965644.1, WP_054657601.1, WP_056966602.1, WP_056966002.1, WP_056965721.1, WP_054657172.1, WP_054656867.1, WP_056966889.1, WP_054657132.1, WP_054658392.1, WP_054658801.1, WP_054657941.1, WP_056966727.1, WP_054658604.1, WP_056965681.1, WP_054658690.1, WP_054657211.1, WP_056965606.1, WP_056966384.1, WP_054658308.1, WP_056966097.1, WP_054658317.1, WP_056965887.1, WP_056965693.1, WP_056965694.1, WP_056966987.1, WP_056966893.1, WP_056966786.1, WP_054657054.1, WP_056966735.1, WP_056965745.1, WP_056966179.1